Organism: Setaria viridis
Source: MapMan bin assignment (PLAZA 5.0)

Genes assigned to this bin (1):
- LOC117857354 (protein PLASTID MOVEMENT IMPAIRED 1-RELATED 1)

MapMan bin: Cytoskeleton organisation > plastid movement > actin stability co-factor (PMIR)
Identifier: 20.5.5
Parent bin: Cytoskeleton organisation > plastid movement
